MapMan bin: Cell cycle organisation > mitosis and meiosis > meiotic recombination > DNA strand exchange > RPA presynaptic filament assembly factor complex > component RPA2
Species: Dioscorea dumetorum
Database: MapMan bin assignment (PLAZA 5.0)
Identifier: 13.3.5.4.4.2
Parent bin: Cell cycle organisation > mitosis and meiosis > meiotic recombination > DNA strand exchange > RPA presynaptic filament assembly factor complex

Genes assigned to this bin (2):
- DDU500G0241
- DDU273G0117
